Organism: Crocosphaera chwakensis CCY0110. Proteins placed by automatic annotation (unreviewed entries).

Sub-pathway: UDP from UMP (UMPK route)
Step 1 of 1: UMP kinase (EC 2.7.4.22). Genes: pyrH (CY0110_13861, A3IPX1)
  UMP + ATP = UDP + ADP [RHEA:24400]

Sub-pathway: CTP from UDP
Step 2 of 2: CTP synthase (glutamine hydrolyzing) (EC 6.3.4.2). Genes: pyrG (CY0110_00020, A3IN19)
  UTP + L-glutamine + ATP + H2O = CTP + L-glutamate + ADP + phosphate + 2 H(+) [RHEA:26426]
  L-glutamine + H2O = L-glutamate + NH4(+) [RHEA:15889]
  UTP + NH4(+) + ATP = CTP + ADP + phosphate + 2 H(+) [RHEA:16597]

Pathway: CTP biosynthesis via de novo pathway (pyrimidine metabolism) in Crocosphaera chwakensis CCY0110.
